# Coenzyme metabolism > FMN/FAD biosynthesis > FAD synthetase (RibF)

Organism: Oryza sativa Japonica Group
Source: MapMan bin assignment (MapMan store resource 541)

Genes assigned to this bin (1):
- LOC4334460 (FAD synthetase, chloroplastic-like)

Identifier: 7.10.11
Parent bin: Coenzyme metabolism > FMN/FAD biosynthesis
